A KEGG organism pathway
Organism: Cloacibacillus porcorum (Prokaryotes > Bacteria > Synergistota > Cloacibacillus)
Projected from a reference pathway through KEGG orthologs, so not all of it need apply to this organism.

Reactions
* 3-Oxopropanoate => Acetyl-CoA. 3-Oxopropanoate + CoA + NAD+ <=> Acetyl-CoA + CO2 + NADH + H+ (R00705, EC 1.2.1.18, 1.2.1.27). Catalysed by malonate-semialdehyde dehydrogenase (acetylating) / methylmalonate-semialdehyde dehydrogenase: BED41_05595.
* 3-Oxopropanoate => Acetyl-CoA. 3-Oxopropanoate + CoA + NADP+ <=> Acetyl-CoA + CO2 + NADPH + H+ (R00706, EC 1.2.1.18). Catalysed by malonate-semialdehyde dehydrogenase (acetylating) / methylmalonate-semialdehyde dehydrogenase: BED41_05595.
* Glycerone phosphate => D-Glyceraldehyde 3-phosphate. D-Glyceraldehyde 3-phosphate <=> Glycerone phosphate (R01015, EC 5.3.1.1). Catalysed by triosephosphate isomerase (TIM): BED41_07660.
* Phytic acid => Inositol 1,2,3,5,6-pentakisphosphate. Phytic acid + H2O <=> Inositol 1,2,3,5,6-pentakisphosphate + Orthophosphate (R03372, EC 3.1.3.26). Catalysed by 4-phytase / acid phosphatase: BED41_01000.

The pathway described above: Inositol phosphate metabolism - Cloacibacillus porcorum
KEGG pathway cpor00562
Class: Metabolism > Carbohydrate metabolism
